Organism: Sequoiadendron giganteum
Source: MapMan bin assignment (PLAZA 5.0)

Genes assigned to this bin (1):
- SEGI_23797

MapMan bin: Coenzyme metabolism > pyridoxalphosphate biosynthesis > pyridoxal 5'-phosphate synthase complex > synthase component
Identifier: 7.7.1.1
Parent bin: Coenzyme metabolism > pyridoxalphosphate biosynthesis > pyridoxal 5'-phosphate synthase complex
